Lipid A biosynthesis in Sinomonas atrocyanea KCTC 3377

Genome GCF_001577305.1 (Actinomycetota); 2 of 9 orthologous groups present.

- LpxA, Acyl-[acyl carrier protein]--UDP-N-acetylglucosamine O-acyltransferase (COG1043; EC 2.3.1.129): SA2016_RS07290 (WP_066496984.1, 231 aa)
- LpxD, UDP-3-O-[3-hydroxymyristoyl] glucosamine N-acyltransferase (COG1044; EC 2.3.1.191): SA2016_RS07355 (WP_066497004.1, 200 aa)
Not found in this genome: LpxC (COG0774), LpxB (COG0763), LpxK (COG1663), KdsA (COG2877), KdsB (COG1212), KdtA (COG1519), LpxP (COG1560)
